# Lysine degradation - Usitatibacter rugosus
KEGG pathway uru00310
Organism: Usitatibacter rugosus (Prokaryotes > Bacteria > Betaproteobacteria > Usitatibacter)
Derived from the reference map by orthology, which does not show that the pathway is active here.
Class: Metabolism > Amino acid metabolism

Reactions:
  5-Oxopentanoate <=> Glutarate. 5-Oxopentanoate + NAD+ + H2O <=> Glutarate + NADH + H+ (R02401, EC 1.2.1.20). Catalysed by succinate-semialdehyde dehydrogenase / glutarate-semialdehyde dehydrogenase: araE (DSM104443_03360), davD (DSM104443_03457).
  Glutarate => Glutaryl-CoA. Glutarate + Succinyl-CoA <=> Glutaryl-CoA + Succinate (R13035, EC 2.8.3.-). Catalysed by glutaryl-CoA transferase: uctC_4 (DSM104443_01998).
  Glutaryl-CoA => Crotonoyl-CoA. Glutaryl-CoA + Electron-transferring flavoprotein <=> Crotonoyl-CoA + Reduced electron-transferring flavoprotein + CO2 (R02488, EC 1.3.8.6). Catalysed by glutaryl-CoA dehydrogenase: acdA (DSM104443_02150).
  Crotonoyl-CoA => (S)-3-Hydroxybutanoyl-CoA. (S)-3-Hydroxybutanoyl-CoA <=> Crotonoyl-CoA + H2O (R03026, EC 4.2.1.17). Catalysed by 3-hydroxyacyl-CoA dehydrogenase / enoyl-CoA hydratase / 3-hydroxybutyryl-CoA epimerase: fadJ (DSM104443_00751).
  (S)-3-Hydroxybutanoyl-CoA <=> Acetoacetyl-CoA. (S)-3-Hydroxybutanoyl-CoA + NAD+ <=> Acetoacetyl-CoA + NADH + H+ (R01975, EC 1.1.1.35). Catalysed by 3-hydroxyacyl-CoA dehydrogenase / enoyl-CoA hydratase / 3-hydroxybutyryl-CoA epimerase: fadJ.
  Acetoacetyl-CoA => Acetyl-CoA. 2 Acetyl-CoA <=> CoA + Acetoacetyl-CoA (R00238, EC 2.3.1.16, 2.3.1.9). Catalysed by acetyl-CoA C-acetyltransferase: fadI (DSM104443_00103), fadA_1 (DSM104443_00126), pcaF (DSM104443_00749), thlA (DSM104443_01926).
  D-Lysine <=> 6-Amino-2-oxohexanoate (R13034). Catalysed by D-lysine oxidase: dadA (DSM104443_03362).
  [Dihydrolipoyllysine-residue succinyltransferase] S-glutaryldihydrolipoyllysine => Glutaryl-CoA. Glutaryl-CoA + Enzyme N6-(dihydrolipoyl)lysine <=> CoA + [Dihydrolipoyllysine-residue succinyltransferase] S-glutaryldihydrolipoyllysine (R02571, EC 2.3.1.61). Catalysed by 2-oxoglutarate dehydrogenase E2 component (dihydrolipoamide succinyltransferase): sucB (DSM104443_01847).
  Enzyme N6-(dihydrolipoyl)lysine => Enzyme N6-(lipoyl)lysine. Enzyme N6-(dihydrolipoyl)lysine + NAD+ <=> Enzyme N6-(lipoyl)lysine + NADH + H+ (R07618, EC 1.8.1.4). Catalysed by dihydrolipoyl dehydrogenase: sthA_1 (DSM104443_01456), pdhD (DSM104443_01634), lpd (DSM104443_01851).
  D-Lysine <=> 6-Amino-2-oxohexanoate. D-Lysine + 2-Oxo acid <=> 6-Amino-2-oxohexanoate + D-Amino acid (R02851, EC 2.6.1.21). Catalysed by D-alanine transaminase: dat (DSM104443_04158).
